Purine salvage in Varunaivibrio sulfuroxidans TC8

Genome GCF_029318635.1 (Alphaproteobacteria); 2 of 5 orthologous groups present.

- XapA, Purine nucleoside phosphorylase (COG0005; EC 2.4.2.1): P3M64_RS04125 (WP_132937957.1, 275 aa), P3M64_RS04735 (WP_132939735.1, 294 aa)
- Apt, Adenine/guanine phosphoribosyltransferases (COG0503; EC 2.4.2.7): P3M64_RS08635 (WP_132937717.1, 166 aa), P3M64_RS13540 (WP_132939289.1, 171 aa)
Not found in this genome: DeoD (COG0813), HptA (COG0634), Hpt1 (COG2236)
